Organism: Spodoptera exigua. Proteins placed by automatic annotation (unreviewed entries).

Sub-pathway: thiamine diphosphate from thiamine
Step 1 of 1: thiamine diphosphokinase (EC 2.7.6.2). Genes: HW555_010958 (A0A835G801)
  thiamine + ATP = thiamine diphosphate + AMP + H(+) [RHEA:11576]

Pathway: thiamine diphosphate biosynthesis (cofactor biosynthesis) in Spodoptera exigua.
